Phosphatidylethanolamine biosynthesis in Sparassis crispa

Class: Phospholipid metabolism. Proteins placed by automatic annotation (unreviewed entries).

Sub-pathway: phosphatidylethanolamine from CDP-diacylglycerol
Step 2 of 2: phosphatidylserine decarboxylase (EC 4.1.1.65). Genes: PSD2 (SCP_1203370, A0A401H114), PSD1 (SCP_1702490, A0A401H6C6)
  a 1,2-diacyl-sn-glycero-3-phospho-L-serine + H(+) = a 1,2-diacyl-sn-glycero-3-phosphoethanolamine + CO2 [RHEA:20828]

Not placed at a step:
Other members. Genes: SCP_0306330 (A0A401GFG5)
